Peptidoglycan recycling in Streptomyces cellostaticus

Class: Cell wall biogenesis. Proteins placed by automatic annotation (unreviewed entries).

Member: anhydro-N-acetylmuramic acid kinase (EC 2.7.1.170). Genes: anmK (AQI88_01945, A0A124HDV2)
  1,6-anhydro-N-acetyl-beta-muramate + ATP + H2O = N-acetyl-D-muramate 6-phosphate + ADP + H(+) [RHEA:24952]
